One subsystem of EMBL GEMs Piscibacillus halophilus DSM 21633, a genome-scale metabolic model of Piscibacillus halophilus DSM 21633: 65 reactions and 73 genes.
The model file names no subsystems; reactions are grouped by the subsystem or pathway that their identifiers have in BiGG, VMH, KEGG or MetaCyc, so a group may be only a fragment of its pathway.

1. 2 Phosphoglycolate transport inout via proton symport
   H+ [extracellular space] + 2-Phosphoglycolate [extracellular space] <=> 2-Phosphoglycolate [cytosol] + H+ [cytosol]

2. L arabinitol transport via passive diffusion
   L Arabinitol [extracellular space] <=> L Arabinitol [cytosol]

3. N acetyl D mannosamine proton symport
   N-Acetyl-D-mannosamine [extracellular space] + H+ [extracellular space] => N-Acetyl-D-mannosamine [cytosol] + H+ [cytosol]

4. Adenosine transport in via proton symport
   Adenosine [extracellular space] + H+ [extracellular space] => Adenosine [cytosol] + H+ [cytosol]
   Genes: WP_091775675.1

5. R R  butanediol transport
   R R 2 3 Butanediol [cytosol] <=> R R 2 3 Butanediol [extracellular space]

6. Butanesulfonate transport via ABC system
   ATP [cytosol] + H2O [cytosol] + Butanesulfonate [extracellular space] => ADP [cytosol] + H+ [cytosol] + Phosphate [cytosol] + Butanesulfonate [cytosol]

7. Cadmium transport out via ABC system, EC 3.6.3.46
   ATP [cytosol] + Cadmium [cytosol] + H2O [cytosol] => ADP [cytosol] + H+ [cytosol] + Phosphate [cytosol] + Cadmium [extracellular space]
   Genes: WP_091773530.1

8. Choline transport via ABC system
   ATP [cytosol] + H2O [cytosol] + Choline [extracellular space] => ADP [cytosol] + Choline [cytosol] + H+ [cytosol] + Phosphate [cytosol]
   Genes: WP_091773495.1 and WP_091776079.1

9. Citrate transport in via Ca complex
   Calcium [extracellular space] + Citrate [extracellular space] + H+ [extracellular space] => Calcium [cytosol] + Citrate [cytosol] + H+ [cytosol]

10. Chloride transport via proton antiport (2:1) (periplasm)
   H+ [cytosol] + 2 Chloride [extracellular space] <=> 2 Chloride [cytosol] + H+ [extracellular space]

11. Cobalt transport via ABC system
   ATP [cytosol] + H2O [cytosol] + Co2+ [extracellular space] => ADP [cytosol] + Co2+ [cytosol] + H+ [cytosol] + Phosphate [cytosol]
   Genes: (WP_091775456.1 and WP_091775459.1) or (WP_091773746.1 and WP_091773747.1 and WP_091773748.1)

12. Cytosine transport in via proton symport
   Cytosine [extracellular space] + H+ [extracellular space] => Cytosine [cytosol] + H+ [cytosol]
   Genes: WP_091773771.1

13. Copper export via ATPase, EC 3.6.3.4
   ATP [cytosol] + Cu2+ [cytosol] + H2O [cytosol] => ADP [cytosol] + H+ [cytosol] + Phosphate [cytosol] + Cu2+ [extracellular space]
   Genes: WP_091775430.1

14. Cytidine transport in via proton symport
   Cytidine [extracellular space] + H+ [extracellular space] => Cytidine [cytosol] + H+ [cytosol]
   Genes: WP_091775675.1

15. D-alanine transport via proton symport
   D-Alanine [extracellular space] + H+ [extracellular space] <=> D-Alanine [cytosol] + H+ [cytosol]
   Genes: WP_091773705.1

16. Dextrin transport in via proton symport
   H+ [extracellular space] + Dextrin [extracellular space] => H+ [cytosol] + Dextrin [cytosol]

17. Dipeptide transport via ABC system  cgly
   ATP [cytosol] + H2O [cytosol] + Cys-Gly [extracellular space] => ADP [cytosol] + Cys-Gly [cytosol] + H+ [cytosol] + Phosphate [cytosol]
   Genes: WP_091772934.1 and WP_091772935.1 and WP_091772936.1 and WP_091772937.1

18. Iron (II) transport via ABC system
   ATP [cytosol] + H2O [cytosol] + Fe2+ [extracellular space] => ADP [cytosol] + Fe2+ [cytosol] + H+ [cytosol] + Phosphate [cytosol]
   Genes: WP_091772697.1

19. Iron  III  dicitrate transport via ABC system
   ATP [cytosol] + H2O [cytosol] + 2 Citrate [extracellular space] + Fe3+ [extracellular space] => ADP [cytosol] + 2 Citrate [cytosol] + Fe3+ [cytosol] + H+ [cytosol] + Phosphate [cytosol]
   Genes: WP_091774383.1 and WP_091774384.1 and WP_091774386.1

20. Fumarate reversible transport via symport
   Fumarate [extracellular space] + H+ [extracellular space] <=> Fumarate [cytosol] + H+ [cytosol]
   Genes: WP_091773221.1 or WP_091773467.1

21. Galactitol transport via PEP:Pyr PTS
   Phosphoenolpyruvate [cytosol] + Galactitol [extracellular space] => Galactitol 1-phosphate [cytosol] + Pyruvate [cytosol]

22. D gluconate transport via proton symport
   H+ [extracellular space] + D Gluconate [extracellular space] => H+ [cytosol] + D Gluconate [cytosol]

23. D-glucuronate transport via proton symport, reversible
   D-Glucuronate [extracellular space] + H+ [extracellular space] <=> D-Glucuronate [cytosol] + H+ [cytosol]
   Genes: WP_091773882.1

24. L-glutamine transport via ABC system, EC 3.6.3.21
   ATP [cytosol] + H2O [cytosol] + L-Glutamine [extracellular space] => ADP [cytosol] + L-Glutamine [cytosol] + H+ [cytosol] + Phosphate [cytosol]
   Genes: (WP_091772777.1 and WP_091772778.1 and WP_091772779.1) or (WP_091773341.1 and WP_091773342.1 and WP_091773343.1)

25. L-glutamate transport via ABC system, EC 3.6.3.21
   ATP [cytosol] + H2O [cytosol] + L-Glutamate [extracellular space] => ADP [cytosol] + L-Glutamate [cytosol] + H+ [cytosol] + Phosphate [cytosol]
   Genes: WP_091772777.1 and WP_091772778.1

26. L glutamate transport via proton symport  reversible
   L-Glutamate [extracellular space] + H+ [extracellular space] <=> L-Glutamate [cytosol] + H+ [cytosol]
   Genes: WP_091773221.1 or WP_091774197.1

27. Na+/glutamate symport
   L-Glutamate [extracellular space] + Sodium [extracellular space] => L-Glutamate [cytosol] + Sodium [cytosol]
   Genes: WP_091773113.1 or WP_091773221.1

28. Glycine betaine transport via ABC system
   ATP [cytosol] + H2O [cytosol] + Glycine betaine [extracellular space] => ADP [cytosol] + Glycine betaine [cytosol] + H+ [cytosol] + Phosphate [cytosol]
   Genes: (WP_091773495.1 and WP_091776079.1) or (WP_091772473.1 and WP_091773914.1 and WP_091773916.1)

29. Glycine betaine transport via proton symport, reversible
   Glycine betaine [extracellular space] + H+ [extracellular space] <=> Glycine betaine [cytosol] + H+ [cytosol]
   Genes: WP_091772947.1 or WP_091773087.1 or WP_091775528.1

30. Sn-Glycerol 3-phosphate transport via ABC system, EC 3.6.3.20
   ATP [cytosol] + H2O [cytosol] + Glycerol 3-phosphate [extracellular space] => ADP [cytosol] + Glycerol 3-phosphate [cytosol] + H+ [cytosol] + Phosphate [cytosol]
   Genes: WP_091775044.1 and WP_091775047.1 and WP_091775050.1

31. Hexadecanoate transport via proton symport
   H+ [periplasm] + Hexadecanoate (n-C16:0) [periplasm] => H+ [cytosol] + Hexadecanoate (n-C16:0) [cytosol]
   Genes: WP_091774804.1

32. Hexanesulfonate transport via ABC system
   ATP [cytosol] + H2O [cytosol] + Hexanesulfonate [extracellular space] => ADP [cytosol] + H+ [cytosol] + Phosphate [cytosol] + Hexanesulfonate [cytosol]

33. L isoleucine reversible transport via proton symport
   H+ [extracellular space] + L-Isoleucine [extracellular space] <=> H+ [cytosol] + L-Isoleucine [cytosol]
   Genes: WP_091773009.1

34. Potassium transport via uniport (facilitated diffusion)
   Potassium [extracellular space] => Potassium [cytosol]
   Genes: WP_091774600.1

35. Lactose transport via ABC system (import)
   ATP [cytosol] + H2O [cytosol] + Lactose [extracellular space] => ADP [cytosol] + H+ [cytosol] + Lactose [cytosol] + Phosphate [cytosol]
   Genes: WP_091773891.1 and WP_091776034.1 and WP_091776369.1

36. L leucine reversible transport via proton symport
   H+ [extracellular space] + L-Leucine [extracellular space] <=> H+ [cytosol] + L-Leucine [cytosol]
   Genes: WP_091773009.1

37. D malate transport in via proton symport
   H+ [extracellular space] + D-Malate [extracellular space] => H+ [cytosol] + D-Malate [cytosol]

38. Malate HNa lactate antiporter
   L-Lactate [cytosol] + Sodium [cytosol] + 2 H+ [extracellular space] + L-Malate [extracellular space] => 2 H+ [cytosol] + L-Malate [cytosol] + L-Lactate [extracellular space] + Sodium [extracellular space]
   Genes: WP_091774371.1

39. L malate reversible transport via proton symport
   H+ [extracellular space] + L-Malate [extracellular space] <=> H+ [cytosol] + L-Malate [cytosol]
   Genes: WP_091773221.1 or WP_091773467.1

40. Maltose transport via ABC system, EC 3.6.3.19
   ATP [cytosol] + H2O [cytosol] + Maltose [extracellular space] => ADP [cytosol] + H+ [cytosol] + Maltose [cytosol] + Phosphate [cytosol]
   Genes: WP_091772826.1 and WP_091773891.1 and WP_091774041.1

41. MALTHPabc
   ATP [cytosol] + H2O [cytosol] + Maltoheptaose [extracellular space] => ADP [cytosol] + H+ [cytosol] + Maltoheptaose [cytosol] + Phosphate [cytosol]

42. L-methionine transport via ABC system
   ATP [cytosol] + H2O [cytosol] + L-Methionine [extracellular space] => ADP [cytosol] + H+ [cytosol] + L-Methionine [cytosol] + Phosphate [cytosol]
   Genes: (WP_091772765.1 and WP_091772766.1 and WP_091772767.1) or (WP_091773253.1 and WP_091773254.1 and WP_091773255.1)

43. L methionine S oxide transport via ABC system
   ATP [cytosol] + H2O [cytosol] + L Methionine S oxide [extracellular space] => ADP [cytosol] + H+ [cytosol] + Phosphate [cytosol] + L Methionine S oxide [cytosol]
   Genes: WP_091773253.1 and WP_091773254.1 and WP_091773255.1

44. Magnesium transport in/out via permease (no H+)
   Magnesium [extracellular space] => Magnesium [cytosol]
   Genes: WP_091772561.1

45. Manganese transport via ABC system, EC 3.6.3.35
   ATP [cytosol] + H2O [cytosol] + Mn2+ [extracellular space] => ADP [cytosol] + H+ [cytosol] + Mn2+ [cytosol] + Phosphate [cytosol]
   Genes: WP_091773316.1 or (WP_091773243.1 and WP_091773244.1)

46. Sodium proton antiporter (H:NA is 2)
   Sodium [cytosol] + 2 H+ [extracellular space] => 2 H+ [cytosol] + Sodium [extracellular space]
   Genes: WP_091773588.1

47. Ammonia ireversible transport (periplasm)
   H+ [periplasm] + Ammonium [periplasm] => H+ [cytosol] + Ammonium [cytosol]
   Genes: WP_091773105.1

48. Nitrite transport out via proton antiport
   Nitrite [cytosol] + H+ [extracellular space] => H+ [cytosol] + Nitrite [extracellular space]

49. Nitrate transport in via proton symport
   Nitrate [cytosol] + H+ [extracellular space] => H+ [cytosol] + Nitrate [extracellular space]

50. Phosphate transport via ABC system, EC 3.6.3.27
   ATP [cytosol] + H2O [cytosol] + Phosphate [extracellular space] => ADP [cytosol] + H+ [cytosol] + 2 Phosphate [cytosol]
   Genes: WP_091776079.1 or (WP_091773448.1 and WP_091773449.1 and WP_091773450.1 and WP_091773451.1)

51. Phosphate transport in/out via three Na+ symporter
   3 Sodium [extracellular space] + Phosphate [extracellular space] => 3 Sodium [cytosol] + Phosphate [cytosol]
   Genes: WP_091772620.1 or WP_091775576.1

52. L-proline transport via ABC system
   ATP [cytosol] + H2O [cytosol] + L-Proline [extracellular space] => ADP [cytosol] + H+ [cytosol] + Phosphate [cytosol] + L-Proline [cytosol]
   Genes: (WP_091773495.1 and WP_091776079.1) or (WP_091772473.1 and WP_091773914.1 and WP_091773916.1)

53. Spermidine transport via ABC system, EC 3.6.3.31
   ATP [cytosol] + H2O [cytosol] + Spermidine [extracellular space] => ADP [cytosol] + H+ [cytosol] + Phosphate [cytosol] + Spermidine [cytosol]

54. Sulfur diffusion
   Sulfur [extracellular space] <=> Sulfur [cytosol]
   Genes: none (spontaneous)

55. Tartrate/succinate antiporter
   Succinate [cytosol] + L-tartrate [extracellular space] <=> L-tartrate [cytosol] + Succinate [extracellular space]

56. Thymidine transport in via proton symport
   H+ [extracellular space] + Thymidine [extracellular space] => H+ [cytosol] + Thymidine [cytosol]
   Genes: WP_091775675.1

57. L threonine reversible transport via proton symport
   H+ [extracellular space] + L-Threonine [extracellular space] <=> H+ [cytosol] + L-Threonine [cytosol]

58. Trehalose transport via PEP:Pyr PTS, EC 2.7.1.69
   Phosphoenolpyruvate [cytosol] + Trehalose [extracellular space] => Pyruvate [cytosol] + Alpha,alpha'-Trehalose 6-phosphate [cytosol]

59. Uracil transport in via proton symport
   H+ [extracellular space] + Uracil [extracellular space] => H+ [cytosol] + Uracil [cytosol]
   Genes: WP_091772008.1

60. L valine reversible transport via proton symport
   H+ [extracellular space] + L-Valine [extracellular space] <=> H+ [cytosol] + L-Valine [cytosol]
   Genes: WP_091773009.1

61. Xanthine transport in via proton symport
   H+ [extracellular space] + Xanthine [extracellular space] => H+ [cytosol] + Xanthine [cytosol]
   Genes: WP_091772941.1

62. D-xylose transport in via proton symport
   H+ [extracellular space] + D-Xylose [extracellular space] => H+ [cytosol] + D-Xylose [cytosol]

63. Zinc transport via ABC system, EC 3.6.3.5
   ATP [cytosol] + H2O [cytosol] + Zinc [extracellular space] => ADP [cytosol] + H+ [cytosol] + Phosphate [cytosol] + Zinc [cytosol]
   Genes: WP_091773316.1 or (WP_091773243.1 and WP_091773244.1)

64. D-ribose transport via ABC system, EC 3.6.3.17
   ATP [cytosol] + H2O [cytosol] + D-Ribose [extracellular space] => ADP [cytosol] + H+ [cytosol] + Phosphate [cytosol] + D-Ribose [cytosol]
   Genes: WP_091774016.1 and WP_091774018.1 and WP_091774020.1 and WP_091774022.1

65. D ribose transport out via ABC system
   ATP [cytosol] + H2O [cytosol] + D-Ribose [cytosol] => ADP [cytosol] + H+ [cytosol] + Phosphate [cytosol] + D-Ribose [extracellular space]
   Genes: WP_091774016.1 and WP_091774018.1 and WP_091774020.1 and WP_091774022.1

Subsystem: Transport